Cell cycle organisation > cell cycle control > regulation
Utricularia gibba, MapMan bin assignment (PLAZA 5.0)

Identifier: 13.1.2
Parent bin: Cell cycle organisation > cell cycle control
Child terms with annotated genes: Cell cycle organisation > cell cycle control > regulation > MuvB/DREAM regulatory complexes (9); Cell cycle organisation > cell cycle control > regulation > key regulator (RBR) (3); Cell cycle organisation > cell cycle control > regulation > transcription factor (DEL) (2); Cell cycle organisation > cell cycle control > regulation > regulatory factor (FBL17) (1)

Cell cycle organisation > cell cycle control > regulation > MuvB/DREAM regulatory complexes (9):
unitig_46.g18436, unitig_8.g3603, unitig_37.g12698, unitig_0.g2803, unitig_37.g12390, unitig_46.g18686, unitig_8.g4299, unitig_27.g25122, unitig_699.g19453

Cell cycle organisation > cell cycle control > regulation > key regulator (RBR) (3):
unitig_22.g6370 unitig_26.g10435 unitig_22.g6371

Cell cycle organisation > cell cycle control > regulation > transcription factor (DEL) (2):
- unitig_749.g13459
- unitig_26.g9629

Cell cycle organisation > cell cycle control > regulation > regulatory factor (FBL17) (1):
unitig_22.g5466
